L-serine biosynthesis in Phragmitibacter flavus

Class: Amino-acid biosynthesis. Proteins placed by automatic annotation (unreviewed entries).

Sub-pathway: L-serine from 3-phospho-D-glycerate
Step 1 of 3: phosphoglycerate dehydrogenase (EC 1.1.1.95); 2-oxoglutarate reductase (EC 1.1.1.399). Genes: FEM03_07800 (A0A5R8KGR1)
  (2R)-3-phosphoglycerate + NAD(+) = 3-phosphooxypyruvate + NADH + H(+) [RHEA:12641]
  (R)-2-hydroxyglutarate + NAD(+) = 2-oxoglutarate + NADH + H(+) [RHEA:49612]
